Ligand: AT5G07410
Organism: Arabidopsis thaliana

Receptors in cell-cell communication lists:
1. GSL10: listed by PlantPhoneDB; from STRING